signalling > calcium;minor CHO metabolism
Chlamydomonas reinhardtii, MapMan bin assignment (MapMan 3, JGI v5.5)

Parent bin: signalling
Child terms with annotated genes: signalling > calcium;minor CHO metabolism > sugar alcohols (15); signalling > calcium;minor CHO metabolism > sugar alcohols;protein (16); signalling > calcium;minor CHO metabolism > sugar alcohols;redox (1)

signalling > calcium;minor CHO metabolism > sugar alcohols (15):
CHLRE_01g038400v5, CHLRE_01g044600v5, CHLRE_01g044650v5, CHLRE_02g110350v5, CHLRE_03g150300v5, CHLRE_03g178350v5, CHLRE_03g208721v5, CHLRE_03g210177v5, CHLRE_04g217950v5, CHLRE_06g260950v5, CHLRE_07g357900v5, CHLRE_12g499350v5, CHLRE_15g639150v5, CHLRE_15g641250v5, CHLRE_17g725350v5

signalling > calcium;minor CHO metabolism > sugar alcohols;protein (16):
- CHLRE_03g153150v5 (uncharacterized protein)
- CHLRE_13g571700v5 (uncharacterized protein)
- CHLRE_02g074370v5 (uncharacterized protein)
- CHLRE_02g106650v5 (uncharacterized protein)
- CHLRE_01g048650v5 (uncharacterized protein)
- CHLRE_07g328900v5 (uncharacterized protein)
- CHLRE_10g418900v5 (uncharacterized protein)
- CHLRE_19g750597v5 (uncharacterized protein)
- CHLRE_07g348450v5 (uncharacterized protein)
- CHLRE_03g144484v5 (uncharacterized protein)
- CHLRE_13g564500v5 (uncharacterized protein)
- CHLRE_17g705000v5 (uncharacterized protein)
- CHLRE_02g145500v5 (uncharacterized protein)
- CHLRE_03g169100v5 (uncharacterized protein)
- CHLRE_02g114750v5 (uncharacterized protein)
- CHLRE_01g031300v5 (uncharacterized protein)

signalling > calcium;minor CHO metabolism > sugar alcohols;redox (1):
- CHLRE_03g202950v5 (uncharacterized protein)
